Pathway: Polyketide sugar unit biosynthesis - Ligilactobacillus agilis
KEGG pathway lagl00523
Organism: Ligilactobacillus agilis (Prokaryotes > Bacteria > Bacilli > Ligilactobacillus)
Derived from the reference map by orthology, which does not show that the pathway is active here.
Class: Metabolism > Metabolism of terpenoids and polyketides

## dTDP-L-Rha biosynthesis, Glc-1P => dTDP-L-Rha (module M00793, complete in this genome)
1. D-Glucose 1-phosphate => dTDP-glucose. dTTP + D-Glucose 1-phosphate <=> Diphosphate + dTDP-glucose (R02328, EC 2.7.7.24). Catalysed by glucose-1-phosphate thymidylyltransferase: BEN83_05145, BEN83_10115.
2. dTDP-glucose => dTDP-4-oxo-6-deoxy-D-glucose. dTDP-glucose <=> dTDP-4-oxo-6-deoxy-D-glucose + H2O (R06513, EC 4.2.1.46). Catalysed by dTDP-glucose 4,6-dehydratase: BEN83_05135, BEN83_10125.
3. dTDP-4-oxo-6-deoxy-D-glucose <=> dTDP-4-dehydro-beta-L-rhamnose (R06514, EC 5.1.3.13). Catalysed by dTDP-4-dehydrorhamnose 3,5-epimerase: BEN83_05140, BEN83_10120.
4. dTDP-4-dehydro-beta-L-rhamnose => dTDP-L-rhamnose. dTDP-L-rhamnose + NADP+ <=> dTDP-4-dehydro-beta-L-rhamnose + NADPH + H+ (R02777, EC 1.1.1.133). Catalysed by dTDP-4-dehydrorhamnose reductase: BEN83_05130, BEN83_10130.

## Modules complete in this genome
  dTDP-L-Rha biosynthesis, Glc-1P => dTDP-L-Rha (M00793)
